# Cell cycle organisation > cell cycle control > cyclin-dependent regulation > cyclin-dependent protein kinase inhibitor activities > inhibitor (KRP/ICK)

Organism: Musa acuminata
Source: MapMan bin assignment (PLAZA 5.0)

Genes assigned to this bin (16):
Ma05_g22860 Ma11_g19750 Ma06_g38550 Ma10_g19350 Ma04_g33070 Ma09_g27650 Ma05_g12680 Ma07_g12780 Ma01_g13740 Ma11_g02480 Ma02_g24220 Ma08_g12330 Ma05_g24150 Ma10_g25020 Ma04_g20770 Ma05_g05360

Identifier: 13.1.1.3.1
Parent bin: Cell cycle organisation > cell cycle control > cyclin-dependent regulation > cyclin-dependent protein kinase inhibitor activities
